Organism: Aquabacterium olei. Proteins placed by automatic annotation (unreviewed entries).

Sub-pathway: dinitrogen from nitrate
Step 4 of 4: nitrous-oxide reductase (EC 1.7.2.4). Genes: nosZ (DEH84_05875, A0A2U8FQ82)
  N2 + 2 Fe(III)-[cytochrome c] + H2O = nitrous oxide + 2 Fe(II)-[cytochrome c] + 2 H(+) [RHEA:43108]

Pathway: nitrate reduction (denitrification) (nitrogen metabolism) in Aquabacterium olei.
